Path2Models BMID000000140327: Methane metabolism
Organism: Acyrthosiphon pisum
19 reactions and 31 genes.
The model assigns no subsystems; reactions are grouped by the KEGG pathway of their KEGG reaction, so a group may be only a fragment of its pathway. Arrows are two-way because the pipeline did not curate directions.

1. D-fructose-1,6-bisphosphate D-glyceraldehyde-3-phosphate-lyase (glycerone-phosphate-forming) (MNXR2184_i), EC 4.1.2.13
   D-fructofuranose 1,6-bisphosphate(4-) <-> D-glyceraldehyde 3-phosphate + glycerone phosphate  (intracellular)
   Genes: Ald1
   KEGG R01068, R01070

2. ATP:glycerone phosphotransferase (MNXR1537_i), EC 2.7.1.29
   H(+) + ADP + glycerone phosphate <-> ATP + glycerone  (intracellular)
   Genes: LOC100162851
   KEGG R01011

3. ATP:D-fructose-6-phosphate 1-phosphotransferase (MNXR39694_i), EC 2.7.1.11
   H(+) + D-fructofuranose 1,6-bisphosphate(4-) + ADP <-> ATP + beta-D-fructofuranose 6-phosphate(2-)  (intracellular)
   Genes: Pfk or LOC100570401
   KEGG R00756, R04779

4. D-Fructose-1,6-bisphosphate 1-phosphohydrolase (MNXR39683_i), EC 3.1.3.11
   H2O + D-fructofuranose 1,6-bisphosphate(4-) <-> beta-D-fructofuranose 6-phosphate(2-) + phosphate  (intracellular)
   Genes: LOC100570401 or Pfk
   KEGG R00762, R04780

5. Acetate:CoA ligase (AMP-forming) (MNXR453_i), EC 6.2.1.1
   diphosphate(3-) + AMP + acetyl-CoA(4-) <-> CoA + acetate + ATP  (intracellular)
   Genes: AcCoAS
   KEGG R00235

6. (S)-malate:NAD+ oxidoreductase (MNXR3464_i), EC 1.1.1.299, 1.1.1.37, 1.1.1.38
   H(+) + NADH(2-) + oxaloacetate <-> NAD(+) + (S)-malate  (intracellular)
   Genes: Mdh2 or LOC100163431
   KEGG R00342

7. 3-Phospho-D-glycerate:NAD+ 2-oxidoreductase (MNXR4184_i), EC 1.1.1.95
   H(+) + NADH(2-) + 3-phospho-hydroxypyruvate <-> 3-phospho-D-glycerate + NAD(+)  (intracellular)
   Genes: Phgdp
   KEGG R01513

8. 2-Phospho-D-glycerate 2,3-phosphomutase (MNXR4195_i), EC 5.4.2.1, 5.4.2.4
   3-phospho-D-glycerate <-> 2-phospho-D-glycerate  (intracellular)
   Genes: Pglym78 or LOC100162303 or LOC100165955
   KEGG R01518

9. 2-phospho-D-glycerate hydro-lyase (phosphoenolpyruvate-forming) (MNXR1898_i), EC 4.2.1.11
   H2O + phosphoenolpyruvate <-> 2-phospho-D-glycerate  (intracellular)
   Genes: Eno
   KEGG R00658

10. D-Glycerate:NAD+ 2-oxidoreductase (MNXR2769_i), EC 1.1.1.26, 1.1.1.29, 1.1.1.79, 1.1.1.81
   H(+) + NADH(2-) + 3-hydroxypyruvate <-> D-glycerate + NAD(+)  (intracellular)
   Genes: LOC100160394 or LOC100167268
   KEGG R01388

11. methanol:NAD+ oxidoreductase (MNXR640_i), EC 1.1.1.244
   H(+) + NADH(2-) + formaldehyde <-> methanol + NAD(+)  (intracellular)
   Genes: Cat or LOC100169345
   KEGG R00605

12. Methanol:oxygen oxidereductase (MNXR10335_i), EC 1.1.3.13
   hydrogen peroxide + formaldehyde <-> methanol + dioxygen  (intracellular)
   Genes: Cat or LOC100169345
   KEGG R00608

13. methanol:ferricytochrome-c oxidoreductase (MNXR14745_i), EC 1.1.2.7
   2 H(+) + 2 ferrocytochrome c + formaldehyde <-> methanol + 2 ferricytochrome c  (intracellular)
   Genes: Cat or LOC100169345
   KEGG R01146

14. 3-Phosphoserine:2-oxoglutarate aminotransferase (MNXR32268_i), EC 2.6.1.52
   2-oxoglutarate + O-phospho-L-serine <-> 3-phospho-hydroxypyruvate + L-glutamate  (intracellular)
   Genes: LOC100163589
   KEGG R04173

15. O-phospho-L-serine phosphohydrolase (MNXR4486_i), EC 3.1.3.2, 3.1.3.26, 3.1.3.3, 3.1.3.8
   H2O + O-phospho-L-serine <-> L-serine + phosphate  (intracellular)
   Genes: aay
   KEGG R00582

16. 5,10-Methylenetetrahydrofolate:glycine hydroxymethyltransferase (MNXR2619_i), EC 2.1.2.1
   (6R)-5,10-methylenetetrahydrofolate + H2O + glycine <-> L-serine + (6S)-5,6,7,8-tetrahydrofolate  (intracellular)
   Genes: Shmt or LOC100161583
   KEGG R00945

17. phosphate:oxaloacetate carboxy-lyase (adding phosphate;phosphoenolpyruvate-forming) (MNXR4381_i), EC 4.1.1.31
   H(+) + oxaloacetate + phosphate <-> CO(2) + H2O + phosphoenolpyruvate  (intracellular)
   Genes: LOC100160700
   KEGG R00345

18. pyruvate:ferredoxin 2-oxidoreductase (CoA-acetylating) (MNXR56605_i), EC 1.2.7.-, 1.2.7.1
   H(+) + CO(2) + reduced ferredoxin + acetyl-CoA(4-) <-> CoA + oxidized ferredoxin + pyruvate  (intracellular)
   Genes: muc or LOC100161397 or LOC100162429 or LOC100164251 or LOC100167278 or LOC100167586
   KEGG R01196

19. ATP:pyruvate,water phosphotransferase (MNXR4414_i), EC 2.7.9.2
   H2O + pyruvate + ATP <-> 2 H(+) + AMP + phosphoenolpyruvate + phosphate  (intracellular)
   Genes: LOC100569517 or LOC100161533 or LOC100568549 or LOC100573755
   KEGG R00199

Genes: Ald1, Eno, Pglym78, LOC100162303, LOC100165955, Pfk, LOC100570401, AcCoAS, Mdh2, LOC100163431, Phgdp, LOC100163589, aay, Shmt, LOC100161583, LOC100160394, LOC100167268, LOC100162851, LOC100569517, LOC100161533, LOC100568549, LOC100573755, Cat, LOC100169345, muc, LOC100161397, LOC100162429, LOC100164251, LOC100167278, LOC100167586, LOC100160700